L-tryptophan degradation via kynurenine pathway in Podarcis muralis

Class: Amino-acid degradation. Proteins placed by automatic annotation (unreviewed entries).

Sub-pathway: L-kynurenine from L-tryptophan
Step 1 of 2: tryptophan 2,3-dioxygenase (EC 1.13.11.11). Genes: TDO2 (A0A670J2H6)
  L-tryptophan + O2 = N-formyl-L-kynurenine [RHEA:24536]
Step 2 of 2: arylformamidase (EC 3.5.1.9). Genes: AFMID (A0A670I4X8)
  N-formyl-L-kynurenine + H2O = L-kynurenine + formate + H(+) [RHEA:13009]
